# Lipid metabolism > glycerolipid metabolism > triacylglycerol biosynthesis > acyl-CoA:diacylglycerol acyltransferase activities > acyl-CoA:diacylglycerol acyltransferase (DGAT1)

Organism: Arabidopsis thaliana
Source: MapMan bin assignment (MapMan store resource 532)

Genes assigned to this bin (1):
- TAG1 (membrane bound O-acyl transferase (MBOAT) family protein)

Identifier: 5.2.3.1.1
Parent bin: Lipid metabolism > glycerolipid metabolism > triacylglycerol biosynthesis > acyl-CoA:diacylglycerol acyltransferase activities
